# Vesicle trafficking > Golgi-ER retrograde trafficking > Coat protein I (COPI) coatomer machinery > coat protein complex > cargo adaptor F-subcomplex

Organism: Fragaria vesca
Source: MapMan bin assignment (PLAZA 5.0)

Vesicle trafficking > Golgi-ER retrograde trafficking > Coat protein I (COPI) coatomer machinery > coat protein complex > cargo adaptor F-subcomplex > subunit beta (2):
- FvH4_4g12700
- FvH4_6g37230

Vesicle trafficking > Golgi-ER retrograde trafficking > Coat protein I (COPI) coatomer machinery > coat protein complex > cargo adaptor F-subcomplex > subunit gamma (2):
FvH4_2g08660, FvH4_1g05510

Vesicle trafficking > Golgi-ER retrograde trafficking > Coat protein I (COPI) coatomer machinery > coat protein complex > cargo adaptor F-subcomplex > subunit delta (2):
- FvH4_5g27071
- FvH4_5g25700

Vesicle trafficking > Golgi-ER retrograde trafficking > Coat protein I (COPI) coatomer machinery > coat protein complex > cargo adaptor F-subcomplex > subunit zeta (3):
FvH4_3g06220 FvH4_6g33990 FvH4_3g06280

Identifier: 22.2.1.1.4
Parent bin: Vesicle trafficking > Golgi-ER retrograde trafficking > Coat protein I (COPI) coatomer machinery > coat protein complex
Child terms with annotated genes: Vesicle trafficking > Golgi-ER retrograde trafficking > Coat protein I (COPI) coatomer machinery > coat protein complex > cargo adaptor F-subcomplex > subunit beta (2); Vesicle trafficking > Golgi-ER retrograde trafficking > Coat protein I (COPI) coatomer machinery > coat protein complex > cargo adaptor F-subcomplex > subunit gamma (2); Vesicle trafficking > Golgi-ER retrograde trafficking > Coat protein I (COPI) coatomer machinery > coat protein complex > cargo adaptor F-subcomplex > subunit delta (2); Vesicle trafficking > Golgi-ER retrograde trafficking > Coat protein I (COPI) coatomer machinery > coat protein complex > cargo adaptor F-subcomplex > subunit zeta (3)
